Cell wall biosynthesis in Citrobacter youngae ATCC 29220
Subsystem of AGORA2 Citrobacter youngae ATCC 29220, a genome-scale metabolic model of Citrobacter youngae ATCC 29220, version 2.01. It holds 34 reactions and 21 genes.

1. Ethanolamine ammonia-lyase (ETHAAL), EC 4.3.1.7
   Ethanolamine → Acetaldehyde + Ammonium  (cytosol)
   Genes: 500640.5.peg.2700 and 500640.5.peg.2701

2. glucosamine-1-phosphate N-acetyltransferase (G1PACT), EC 2.3.1.157
   Acetyl-CoA + D-Glucosamine 1-phosphate → N-Acetyl-D-glucosamine 1-phosphate + Coenzyme A + proton  (cytosol)
   Genes: 500640.5.28_5_4.peg

3. glutamine synthetase (uaaAgld) (GLNSP1), EC 6.3.1.2
   ATP + Ammonium + Undecaprenyl-diphospho-N-acetylmuramoyl-(N-acetylglucosamine)-L-alanyl-D-glutamyl-L-lysyl-D-alanyl-D-alanine → ADP + proton + hydrogenphosphate + Undecaprenyl-diphospho-N-acetylmuramoyl-(N-acetylglucosamine)-L-alanyl-D-glutaminyl-L-lysyl-D-alanyl-D-alanine  (cytosol)
   Genes: 500640.5.peg.4694

4. Hexadecanoyl(palmitoyl)-glycerol-3-phosphate O-acyltransferase (HDG3PACT)
   Glycerol 3-phosphate + fa6coa,Iso-C16:0 CoA Isohexadecanoyl-CoA ⇌ 1-hexadecanoyl-sn-glycerol 3-phosphate + Coenzyme A  (cytosol)
   Genes: (500640.5.peg.1100 and 500640.5.peg.3717) or 500640.5.peg.4410

5. phosphoglucosamine mutase (PGAMT), EC 5.4.2.10
   D-Glucosamine 1-phosphate ⇌ D-Glucosamine 6-phosphate  (cytosol)
   Genes: 500640.5.3849_3.peg

6. Stearoyl-glycerol-3-phosphate O-acyltransferase (SGAT)
   Glycerol 3-phosphate + Stearoyl-CoA (n-C18:0CoA) → 1-octadecanoyl-sn-glycerol 3-phosphate + Coenzyme A  (cytosol)
   Genes: (500640.5.peg.1100 and 500640.5.peg.3717) or 500640.5.peg.4410

7. Tetradecanoyl-CoA(myristoyl)-glycerol-3-phosphate O-acyltransferase (TDG3PACT)
   Glycerol 3-phosphate + Tetradecanoyl-CoA (n-C14:0CoA) ⇌ 1-tetradecanoyl-sn-glycerol 3-phosphate + Coenzyme A  (cytosol)
   Genes: (500640.5.peg.1100 and 500640.5.peg.3717) or 500640.5.peg.4410

8. dTDP-4-amino-4,6-dideoxy-D-glucose acetyltransferase (TDPADGAT), EC 2.3.1.210
   Acetyl-CoA + dTDP-4-amino-4,6-dideoxy-D-galactose → Coenzyme A + dTDP-4-acetamido-4,6-dideoxy-D-galactose + proton  (cytosol)
   Genes: 500640.5.peg.4523

9. DTDP-4-Dehydrorhamnose 3, 5-Epimerase (TDPDRE), EC 5.1.3.13
   dTDP-4-dehydro-6-deoxy-alpha-D-glucose(2-) → dTDP-4-dehydro-6-deoxy-L-mannose(2-)  (cytosol)

10. myristoyl-lipoteichoic acid synthesis (n=24), linked, N-acetylglucosamine substituted (TECA5S140), EC 2.7.8.-
   Myristoyllipoteichoic acid (n=24), linked, unsubstituted + 24 UDP-N-acetyl-alpha-D-glucosamine(2-) ⇌ 24 proton + Myristoyllipoteichoic acid (n=24), linked, N-acetyl-D-glucosamine + 24 UDP  (cytosol)
   Genes: 500640.5.peg.4519

11. palmitoyl-lipoteichoic acid synthesis (n=24), linked, N-acetylglucosamine substituted (TECA5S160), EC 2.7.8.-
   Palmitoyllipoteichoic acid (n=24), linked, unsubstituted + 24 UDP-N-acetyl-alpha-D-glucosamine(2-) ⇌ 24 proton + Palmitoyllipoteichoic acid (n=24), linked, N-acetyl-D-glucosamine + 24 UDP  (cytosol)
   Genes: 500640.5.peg.4519

12. stearoyl-lipoteichoic acid synthesis (n=24), linked, N-acetylglucosamine substituted (TECA5S180), EC 2.7.8.-
   Stearoyllipoteichoic acid (n=24), linked, unsubstituted + 24 UDP-N-acetyl-alpha-D-glucosamine(2-) ⇌ 24 proton + Stearoyllipoteichoic acid (n=24), linked, N-acetyl-D-glucosamine + 24 UDP  (cytosol)
   Genes: 500640.5.peg.4519

13. anteisopentadecanoyl-lipoteichoic acid synthesis (n=24), linked, N-acetylglucosamine substituted (TECA5SAI15), EC 2.7.8.-
   Anteisopentadecanoyllipoteichoic acid (n=24), linked, unsubstituted + 24 UDP-N-acetyl-alpha-D-glucosamine(2-) ⇌ Anteisopentadecanoyllipoteichoic acid (n=24), linked, N-acetyl-D-glucosamine + 24 proton + 24 UDP  (cytosol)
   Genes: 500640.5.peg.4519

14. anteisoheptadecanoyl-lipoteichoic acid synthesis (n=24), linked, N-acetylglucosamine substituted (TECA5SAI17), EC 2.7.8.-
   Anteisoheptadecanoyllipoteichoic acid (n=24), linked, unsubstituted + 24 UDP-N-acetyl-alpha-D-glucosamine(2-) ⇌ Anteisoheptadecanoyllipoteichoic acid (n=24), linked, N-acetyl-D-glucosamine + 24 proton + 24 UDP  (cytosol)
   Genes: 500640.5.peg.4519

15. isotetradecanoyl-lipoteichoic acid synthesis (n=24), linked, N-acetylglucosamine substituted (TECA5SI14), EC 2.7.8.-
   Isotetradecanoyllipoteichoic acid (n=24), linked, unsubstituted + 24 UDP-N-acetyl-alpha-D-glucosamine(2-) ⇌ 24 proton + Isotetradecanoyllipoteichoic acid (n=24), linked, N-acetyl-D-glucosamine + 24 UDP  (cytosol)
   Genes: 500640.5.peg.4519

16. isopentadecanoyl-lipoteichoic acid synthesis (n=24), linked, N-acetylglucosamine substituted (TECA5SI15), EC 2.7.8.-
   Isopentadecanoyllipoteichoic acid (n=24), linked, unsubstituted + 24 UDP-N-acetyl-alpha-D-glucosamine(2-) ⇌ 24 proton + Isopentadecanoyllipoteichoic acid (n=24), linked, N-acetyl-D-glucosamine + 24 UDP  (cytosol)
   Genes: 500640.5.peg.4519

17. isohexadecanoyl-lipoteichoic acid synthesis (n=24), linked, N-acetylglucosamine substituted (TECA5SI16), EC 2.7.8.-
   Isohexadecanoyllipoteichoic acid (n=24), linked, unsubstituted + 24 UDP-N-acetyl-alpha-D-glucosamine(2-) ⇌ 24 proton + Isohexadecanoyllipoteichoic acid (n=24), linked, N-acetyl-D-glucosamine + 24 UDP  (cytosol)
   Genes: 500640.5.peg.4519

18. isoheptadecanoyl-lipoteichoic acid synthesis (n=24), linked, N-acetylglucosamine substituted (TECA5SI17), EC 2.7.8.-
   Isoheptadecanoyllipoteichoic acid (n=24), linked, unsubstituted + 24 UDP-N-acetyl-alpha-D-glucosamine(2-) ⇌ 24 proton + Isoheptadecanoyllipoteichoic acid (n=24), linked, N-acetyl-D-glucosamine + 24 UDP  (cytosol)
   Genes: 500640.5.peg.4519

19. UDP-N-acetylenolpyruvoylglucosamine reductase (UAPGR), EC 1.1.1.158
   proton + Nicotinamide adenine dinucleotide phosphate - reduced + UDP-N-acetyl-3-O-(1-carboxyvinyl)-D-glucosamine → Nicotinamide adenine dinucleotide phosphate + UDP-N-acetylmuramate  (cytosol)
   Genes: 500640.5.peg.3515

20. UDP-N-acetylmuramoyl-L-alanine synthetase (UAMAS), EC 6.3.2.8
   L-alanine + ATP + UDP-N-acetylmuramate → ADP + proton + hydrogenphosphate + UDP-N-acetylmuramoyl-L-alanine  (cytosol)
   Genes: 500640.5.peg.892

21. UDP-N-acetylmuramoyl-L-alanyl-D-glutamate synthetase (UAMAGS), EC 6.3.2.9
   ATP + D-Glutamate + UDP-N-acetylmuramoyl-L-alanine → ADP + proton + hydrogenphosphate + UDP-N-acetylmuramoyl-L-alanyl-D-glutamate  (cytosol)
   Genes: 500640.5.peg.889

22. UDP-N-acetylmuramoyl-L-alanyl-D-glutamyl-meso-2,6-diaminopimelate synthetase (UAAGDS), EC 6.3.2.13
   meso-2,6-Diaminoheptanedioate + ATP + UDP-N-acetylmuramoyl-L-alanyl-D-glutamate → ADP + proton + hydrogenphosphate + UDP-N-acetylmuramoyl-L-alanyl-D-gamma-glutamyl-meso-2,6-diaminopimelate  (cytosol)
   Genes: 500640.5.peg.886

23. UDP-N-acetylmuramoyl-L-alanyl-D-glutamyl-meso-2,6-diaminopimeloyl-D-alanyl-D-alanine synthetase (UGMDDS), EC 6.3.2.15
   D-Alanyl-D-alanine + ATP + UDP-N-acetylmuramoyl-L-alanyl-D-gamma-glutamyl-meso-2,6-diaminopimelate → ADP + proton + hydrogenphosphate + UDP-N-acetylmuramoyl-L-alanyl-D-glutamyl-meso-2,6-diaminopimeloyl-D-alanyl-D-alanine  (cytosol)
   Genes: 500640.5.peg.887

24. phospho-N-acetylmuramoyl-pentapeptide-transferase (meso-2,6-diaminopimelate) (PAPPT3), EC 2.7.8.13
   Undecaprenyl phosphate + UDP-N-acetylmuramoyl-L-alanyl-D-glutamyl-meso-2,6-diaminopimeloyl-D-alanyl-D-alanine → Undecaprenyl-diphospho-N-acetylmuramoyl-L-alanyl-D-glutamyl-meso-2,6-diaminopimeloyl-D-alanyl-D-alanine + UMP  (cytosol)
   Genes: 500640.5.peg.888

25. UDP-N-acetylglucosamine-N-acetylmuramyl-(pentapeptide)pyrophosphoryl-undecaprenol N-acetylglucosamine transferase (UAGPT3), EC 2.4.1.227
   UDP-N-acetyl-alpha-D-glucosamine(2-) + Undecaprenyl-diphospho-N-acetylmuramoyl-L-alanyl-D-glutamyl-meso-2,6-diaminopimeloyl-D-alanyl-D-alanine → proton + Undecaprenyl-diphospho-N-acetylmuramoyl-(N-acetylglucosamine)-L-ala-D-glu-meso-2,6-diaminopimeloyl-D-ala-D-ala + UDP  (cytosol)
   Genes: 500640.5.peg.891

26. glutamine synthetase (uaagmda) (GLNSP3), EC 6.3.1.2
   ATP + Ammonium + Undecaprenyl-diphospho-N-acetylmuramoyl-(N-acetylglucosamine)-L-ala-D-glu-meso-2,6-diaminopimeloyl-D-ala-D-ala → ADP + proton + hydrogenphosphate + Undecaprenyl-diphospho-N-acetylmuramoyl-(N-acetylglucosamine)-L-alanyl-D-glutaminyl-meso-2,6-diaminopimeloyl-D-alanyl-D-alanine  (cytosol)
   Genes: 500640.5.peg.4694

27. Peptidoglycan subunit synthesis (PEPGLY)
   Peptidoglycan polymer (n-1 subunits) + proton + Undecaprenyl-diphospho-N-acetylmuramoyl-(N-acetylglucosamine)-L-ala-D-glu-meso-2,6-diaminopimeloyl-D-ala-D-ala → Peptidoglycan polymer (n subunits) + Carbon dioxide + Undecaprenyl diphosphate  (cytosol)
   Genes: 500640.5.peg.380 or 500640.5.peg.950

28. undecaprenyl-diphosphatase (UDCPDP), EC 3.6.1.27
   Water + Undecaprenyl diphosphate → proton + hydrogenphosphate + Undecaprenyl phosphate  (cytosol)
   Genes: 500640.5.peg.3715

29. UDP-N-acetylglucosamine:undecaprenylphosphate N-acetylglucosamine -1-phosphate transferase (ACGAMT), EC 2.7.8.33
   UDP-N-acetyl-alpha-D-glucosamine(2-) + Undecaprenyl phosphate → UMP + Undecaprenyl diphospho N-acetyl-glucosamine  (cytosol)
   Genes: 500640.5.peg.4519

30. phospho-N-acetylmuramoyl-pentapeptide-transferase (gamma-glutamate) (PAPPT2), EC 2.7.8.13
   UDP-N-acetylmuramoyl-L-alanyl-gamma-D-glutamyl-L-lysyl-D-alanyl-D-alanine + Undecaprenyl phosphate → Undecaprenyl-diphospho-N-acetylmuramoyl-L-alanyl-gamma-D-glutamyl-L-lysyl-D-alanyl-D-alanine + UMP  (cytosol)
   Genes: 500640.5.peg.888

31. UDP-N-acetylglucosamine-N-acetylmuramyl-(pentapeptide)pyrophosphoryl-undecaprenol N-acetylglucosamine transferase (UAGPT2), EC 2.4.1.227
   Undecaprenyl-diphospho-N-acetylmuramoyl-L-alanyl-gamma-D-glutamyl-L-lysyl-D-alanyl-D-alanine + UDP-N-acetyl-alpha-D-glucosamine(2-) → proton + Undecaprenyl-diphospho-N-acetylmuramoyl-(N-acetylglucosamine)-L-alanyl-gamma-D-glutamyl-L-lysyl-D-alanyl-D-alanine + UDP  (cytosol)
   Genes: 500640.5.peg.891

32. glutamine synthetase (uaaGgla) (GLNSP2), EC 6.3.1.2
   ATP + Ammonium + Undecaprenyl-diphospho-N-acetylmuramoyl-(N-acetylglucosamine)-L-alanyl-gamma-D-glutamyl-L-lysyl-D-alanyl-D-alanine → ADP + proton + hydrogenphosphate + Undecaprenyl-diphospho-N-acetylmuramoyl-(N-acetylglucosamine)-L-alanyl-D-isoglutaminyl-L-lysyl-D-alanyl-D-alanine  (cytosol)
   Genes: 500640.5.peg.4694

33. Undecaprenyl diphosphate synthase (UDCPDPS), EC 2.5.1.31
   Farnesyl diphosphate + 8 Isopentenyl diphosphate → 8 Diphosphate + Undecaprenyl diphosphate  (cytosol)

34. URFGTT, EC 2.1.1.-
   2-Octaprenyl-6-methoxy-1,4-benzoquinone + S-Adenosyl-L-methionine → 2-Octaprenyl-3-methyl-6-methoxy-1,4-benzoquinone + S-Adenosyl-L-homocysteine + proton  (cytosol)
   Genes: 500640.5.4559_13.peg

Genes: 500640.5.peg.4519, 500640.5.peg.2700, 500640.5.peg.2701, 500640.5.28_5_4.peg, 500640.5.peg.4694, 500640.5.peg.1100, 500640.5.peg.3717, 500640.5.peg.4410, 500640.5.peg.888, 500640.5.peg.380, 500640.5.peg.950, 500640.5.3849_3.peg, 500640.5.peg.4523, 500640.5.peg.886, 500640.5.peg.891, 500640.5.peg.889, 500640.5.peg.892, 500640.5.peg.3515, 500640.5.peg.3715, 500640.5.peg.887, 500640.5.4559_13.peg